A KEGG organism pathway
Organism: Bizionia sp. M204 (Prokaryotes > Bacteria > Bacteroidota > Bizionia)
Genes are placed on KEGG's reference pathway by orthology. The organism may not use every step.

## Reactions
5-Oxopentanoate <=> Glutarate. 5-Oxopentanoate + NAD+ + H2O <=> Glutarate + NADH + H+ (R02401, EC 1.2.1.20). Catalysed by succinate-semialdehyde dehydrogenase / glutarate-semialdehyde dehydrogenase: GMA17_04605, GMA17_07455.
Glutaryl-CoA => Crotonoyl-CoA. Glutaryl-CoA + Electron-transferring flavoprotein <=> Crotonoyl-CoA + Reduced electron-transferring flavoprotein + CO2 (R02488, EC 1.3.8.6). Catalysed by glutaryl-CoA dehydrogenase: GMA17_11235.
Acetoacetyl-CoA => Acetyl-CoA. 2 Acetyl-CoA <=> CoA + Acetoacetyl-CoA (R00238, EC 2.3.1.9). Catalysed by acetyl-CoA C-acetyltransferase: GMA17_03885.
L-2-Aminoadipate 6-semialdehyde <=> L-2-Aminoadipate (R13037). Catalysed by L-aminoadipate-semialdehyde dehydrogenase: GMA17_13600.
[Dihydrolipoyllysine-residue succinyltransferase] S-glutaryldihydrolipoyllysine => Glutaryl-CoA. Glutaryl-CoA + Enzyme N6-(dihydrolipoyl)lysine <=> CoA + [Dihydrolipoyllysine-residue succinyltransferase] S-glutaryldihydrolipoyllysine (R02571, EC 2.3.1.61). Catalysed by 2-oxoglutarate dehydrogenase E2 component (dihydrolipoamide succinyltransferase): GMA17_08430, GMA17_09375, odhB (GMA17_14615).
Enzyme N6-(dihydrolipoyl)lysine => Enzyme N6-(lipoyl)lysine. Enzyme N6-(dihydrolipoyl)lysine + NAD+ <=> Enzyme N6-(lipoyl)lysine + NADH + H+ (R07618, EC 1.8.1.4). Catalysed by dihydrolipoyl dehydrogenase: lpdA (GMA17_03425), lpdA (GMA17_05550).
4-Trimethylammoniobutanal => 4-Trimethylammoniobutanoate. 4-Trimethylammoniobutanal + NAD+ + H2O <=> 4-Trimethylammoniobutanoate + NADH + H+ (R03283, EC 1.2.1.3). Catalysed by aldehyde dehydrogenase (NAD+): GMA17_14790.

This pathway is Lysine degradation - Bizionia sp. M204.
KEGG pathway bia00310
Class: Metabolism > Amino acid metabolism
